Sec pathway in Salinivibrio kushneri AL184

Genome GCF_005280275.1 (Gammaproteobacteria); 7 of 9 orthologous groups present.

- SecA, Preprotein translocase subunit SecA (COG0653): FCN78_RS02155 (WP_077456477.1, 910 aa)
- SecB, Preprotein translocase subunit SecB (COG1952): FCN78_RS01015 (WP_077659163.1, 159 aa)
- SecE, Preprotein translocase subunit SecE (COG0690): FCN78_RS12300 (WP_025674747.1, 123 aa)
- SecG, Protein translocase subunit SecG (COG1314): FCN78_RS10730 (WP_069362133.1, 112 aa)
- SecY, Preprotein translocase subunit SecY (COG0201): FCN78_RS01545 (WP_046074806.1, 441 aa)
- Srp, Signal recognition particle GTPase Srp/Ffh (COG0541): FCN78_RS02955 (WP_077659543.1, 460 aa)
- YidC, Membrane protein insertase Oxa1/YidC/SpoIIIJ (COG0706): FCN78_RS13090 (WP_069362322.1, 537 aa)
Not found in this genome: FtsY (COG0552), Oxa1 (COG1422)
